tRNA modification in the mitochondrion

Organism: Sus scrofa
Source: Reactome R-SSC-6787450; GO: mitochondrial tRNA modification (GO:0070900)

Inferred computationally, by protein orthology, from the curated human pathway; names of forms and residue numbers follow that pathway's proteins.

PMID: 24581449, 21910628, 25734984, 25780173

Parent pathway: tRNA processing

Steps:

Step 1: YRDC synthesizes threonylcarbamoyladenylate
Inputs: ATP + L-Thr + CO2
Outputs: L-threonylcarbamoyladenylate
Compartment: mitochondrial matrix
Enzyme or catalyst: YRDC, L-threonylcarbamoyladenylate synthase activity (EC 2.7.7.87)
Where:
  L-Thr = L-threonine zwitterion
PMID: 29760464, 36362385

Members (1): YRDC